A KEGG organism pathway
Organism: Diaphorobacter aerolatus (Prokaryotes > Bacteria > Betaproteobacteria > Diaphorobacter)
Genes are placed on KEGG's reference pathway by orthology. The organism may not use every step.

Reactions:
  3-Chloro-2-methyldienelactone => 3-Chloro-2-methylmaleylacetate. 3-Chloro-2-methyldienelactone + H2O <=> 3-Chloro-2-methylmaleylacetate (R09220, EC 3.1.1.45). Catalysed by carboxymethylenebutenolidase: H9K75_17815.
  2-Chloro-5-methyl-cis-dienelactone => 2-Chloro-5-methylmaleylacetate. 2-Chloro-5-methyl-cis-dienelactone + H2O <=> 2-Chloro-5-methylmaleylacetate (R09222, EC 3.1.1.45). Catalysed by carboxymethylenebutenolidase: H9K75_17815.

Name of this pathway: Toluene degradation - Diaphorobacter aerolatus
KEGG pathway daer00623
Class: Metabolism > Xenobiotics biodegradation and metabolism
